# Bostr.10273s0259 targets

Organism: Boechera stricta
Source: PlantRegMap
Method: promoter scan with the factor's binding motif, no further support

Genes with the motif in their promoter (170):
Bostr.0556s0141 Bostr.0556s0303 Bostr.0556s0397 Bostr.0556s0555 Bostr.0556s0600 Bostr.0556s0775 Bostr.0568s0029 Bostr.0568s0209 Bostr.0568s0254 Bostr.0568s0323 Bostr.0597s0190 Bostr.10040s0156 Bostr.10040s0224 Bostr.10040s0286 Bostr.10040s0339 Bostr.10199s0024 Bostr.10199s0081 Bostr.10273s0018 Bostr.10273s0406 Bostr.10689s0076 Bostr.10689s0077 Bostr.12302s0046 Bostr.12659s0213 Bostr.12659s0237 Bostr.12659s0269
Bostr.13083s0054 Bostr.13129s0487 Bostr.13129s0488 Bostr.13671s0059 Bostr.13671s0072 Bostr.13671s0073 Bostr.13671s0087 Bostr.13671s0171 Bostr.13671s0371 Bostr.13671s0375 Bostr.13790s0001 Bostr.14419s0013 Bostr.1460s0190 Bostr.15697s0180 Bostr.15697s0196 Bostr.15697s0204 Bostr.15774s0110 Bostr.15774s0136 Bostr.18351s0092 Bostr.18351s0096 Bostr.18351s0099 Bostr.18351s0153 Bostr.18351s0259 Bostr.18351s0260 Bostr.18351s0333
Bostr.18351s0383 Bostr.18473s0035 Bostr.18473s0115 Bostr.18473s0391 Bostr.18473s0393 Bostr.19424s0209 Bostr.19424s0465 Bostr.19424s0594 Bostr.19424s0628 Bostr.19424s0665 Bostr.19424s0879 Bostr.19427s0004 Bostr.19427s0054 Bostr.20055s0102 Bostr.20129s0094 Bostr.20129s0095 Bostr.20129s0212 Bostr.20505s0040 Bostr.20505s0041 Bostr.20505s0159 Bostr.20910s0002 Bostr.20910s0008 Bostr.2128s0101 Bostr.2128s0164 Bostr.22252s0083
Bostr.22252s0286 Bostr.22252s0324 Bostr.22252s0326 Bostr.22252s0333 Bostr.23794s0087 Bostr.23794s0292 Bostr.23794s0407 Bostr.23794s0833 Bostr.2392s0018 Bostr.25219s0495 Bostr.25463s0229 Bostr.25463s0344 Bostr.25463s0377 Bostr.25463s0378 Bostr.25463s0399 Bostr.25542s0132 Bostr.2570s0038 Bostr.2570s0047 Bostr.2570s0112 Bostr.2570s0124 Bostr.25993s0086 Bostr.25993s0488 Bostr.25993s0546 Bostr.26326s0071 Bostr.26326s0113
Bostr.26326s0169 Bostr.26527s0081 Bostr.26527s0094 Bostr.26527s0381 Bostr.26527s0397 Bostr.26675s0086 Bostr.26675s0121 Bostr.26675s0225 Bostr.26675s0299 Bostr.26675s0356 Bostr.26675s0372 Bostr.26675s0421 Bostr.26675s0422 Bostr.26833s0115 Bostr.26833s0193 Bostr.26833s0642 Bostr.26959s0246 Bostr.26959s0269 Bostr.27991s0104 Bostr.28243s0002 Bostr.28625s0113 Bostr.2902s0176 Bostr.29268s0001 Bostr.29514s0033 Bostr.29827s0033
Bostr.29827s0133 Bostr.29827s0269 Bostr.30275s0171 Bostr.30275s0358 Bostr.30275s0386 Bostr.30275s0434 Bostr.3125s0001 Bostr.3148s0020 Bostr.3148s0050 Bostr.3148s0166 Bostr.3288s0209 Bostr.3640s0123 Bostr.3640s0172 Bostr.3751s0015 Bostr.4824s0025 Bostr.4965s0001 Bostr.5022s0102 Bostr.5022s0150 Bostr.5325s0013 Bostr.5325s0099 Bostr.5763s0008 Bostr.6251s0156 Bostr.6864s0086 Bostr.6903s0001 Bostr.7128s0075
Bostr.7128s0085 Bostr.7128s0310 Bostr.7128s0438 Bostr.7128s0494 Bostr.7128s0581 Bostr.7128s0701 Bostr.7200s0013 Bostr.7867s0010 Bostr.7867s0039 Bostr.7867s0122 Bostr.7867s0156 Bostr.7867s0549 Bostr.7867s0700 Bostr.7867s1033 Bostr.7867s1155 Bostr.7867s1232 Bostr.7867s1519 Bostr.7903s0016 Bostr.7903s0028 Bostr.7903s0109
